Pathway: Phenylalanine, tyrosine and tryptophan biosynthesis - Pseudanabaena sp. ABRG5-3
KEGG pathway pser00400
Organism: Pseudanabaena sp. ABRG5-3 (Prokaryotes > Bacteria > Cyanobacteriota > Pseudanabaena)
Projected from a reference pathway through KEGG orthologs, so not all of it need apply to this organism.
Class: Metabolism > Amino acid metabolism

## Tryptophan biosynthesis, chorismate => tryptophan (module M00023, complete in this genome)
1) Chorismate => Anthranilate. Chorismate + Ammonia <=> Anthranilate + Pyruvate + H2O (R00985, EC 4.1.3.27). Catalysed by anthranilate synthase component I: trpE (ABRG53_1404); anthranilate synthase component II: trpG (ABRG53_0690). Alternatively: Chorismate + L-Glutamine <=> Anthranilate + Pyruvate + L-Glutamate (R00986, EC 4.1.3.27). Catalysed by anthranilate synthase component I: trpE; anthranilate synthase component II: trpG.
2) Anthranilate <=> N-(5-Phospho-D-ribosyl)anthranilate. N-(5-Phospho-D-ribosyl)anthranilate + Diphosphate <=> Anthranilate + 5-Phospho-alpha-D-ribose 1-diphosphate (R01073, EC 2.4.2.18). Catalysed by anthranilate phosphoribosyltransferase: trpD (ABRG53_2387).
3) N-(5-Phospho-D-ribosyl)anthranilate <=> 1-(2-Carboxyphenylamino)-1-deoxy-D-ribulose 5-phosphate (R03509, EC 5.3.1.24). Catalysed by phosphoribosylanthranilate isomerase: ABRG53_2972.
4) 1-(2-Carboxyphenylamino)-1-deoxy-D-ribulose 5-phosphate <=> Indoleglycerol phosphate. 1-(2-Carboxyphenylamino)-1-deoxy-D-ribulose 5-phosphate <=> Indoleglycerol phosphate + CO2 + H2O (R03508, EC 4.1.1.48). Catalysed by indole-3-glycerol phosphate synthase: trpC (ABRG53_3607).
5) Indoleglycerol phosphate <=> L-Tryptophan. L-Serine + Indoleglycerol phosphate <=> L-Tryptophan + D-Glyceraldehyde 3-phosphate + H2O (R02722, EC 4.2.1.20). Catalysed by tryptophan synthase alpha chain: trpA (ABRG53_2949); tryptophan synthase beta chain: trpB (ABRG53_1173).

## Shikimate pathway, phosphoenolpyruvate + erythrose-4P => chorismate (module M00022, partly present)
1) Phosphoenolpyruvate + D-Erythrose 4-phosphate => 2-Dehydro-3-deoxy-D-arabino-heptonate 7-phosphate. Phosphoenolpyruvate + D-Erythrose 4-phosphate + H2O <=> 2-Dehydro-3-deoxy-D-arabino-heptonate 7-phosphate + Orthophosphate (R01826, EC 2.5.1.54). Catalysed by 3-deoxy-7-phosphoheptulonate synthase: aroF (ABRG53_2247); 3-deoxy-7-phosphoheptulonate synthase: ccmA (ABRG53_0986).
2) 2-Dehydro-3-deoxy-D-arabino-heptonate 7-phosphate => 3-Dehydroquinate. 2-Dehydro-3-deoxy-D-arabino-heptonate 7-phosphate <=> 3-Dehydroquinate + Orthophosphate (R03083, EC 4.2.3.4). Catalysed by 3-dehydroquinate synthase: aroB (ABRG53_1263).
3) 3-Dehydroquinate <=> 3-Dehydroshikimate. 3-Dehydroquinate <=> 3-Dehydroshikimate + H2O (R03084, EC 4.2.1.10). Catalysed by 3-dehydroquinate dehydratase II: aroQ (ABRG53_0662).
4) 3-Dehydroshikimate <=> Shikimate. Reaction R02413. No gene is listed for this step.
5) Shikimate => Shikimate 3-phosphate. ATP + Shikimate <=> ADP + Shikimate 3-phosphate (R02412, EC 2.7.1.71). Catalysed by shikimate kinase: aroK (ABRG53_1838).
6) Shikimate 3-phosphate <=> 5-O-(1-Carboxyvinyl)-3-phosphoshikimate. Phosphoenolpyruvate + Shikimate 3-phosphate <=> Orthophosphate + 5-O-(1-Carboxyvinyl)-3-phosphoshikimate (R03460, EC 2.5.1.19). Catalysed by 3-phosphoshikimate 1-carboxyvinyltransferase: aroA (ABRG53_1119).
7) 5-O-(1-Carboxyvinyl)-3-phosphoshikimate => Chorismate. 5-O-(1-Carboxyvinyl)-3-phosphoshikimate <=> Chorismate + Orthophosphate (R01714, EC 4.2.3.5). Catalysed by chorismate synthase: aroC (ABRG53_1916).

## Phenylalanine biosynthesis, chorismate => phenylpyruvate => phenylalanine (module M00024, partly present)
1) Chorismate <=> Prephenate (R01715, EC 5.4.99.5). Catalysed by chorismate mutase: aroH (ABRG53_3426).
2) Prephenate => Phenylpyruvate. Prephenate <=> Phenylpyruvate + H2O + CO2 (R01373, EC 4.2.1.51). Catalysed by prephenate dehydratase: ABRG53_0366.
3) Phenylpyruvate <=> L-Phenylalanine. L-Phenylalanine + 2-Oxoglutarate <=> Phenylpyruvate + L-Glutamate (R00694, EC 2.6.1.1, 2.6.1.9). Catalysed by aspartate aminotransferase: aspC (ABRG53_0135); histidinol-phosphate aminotransferase: hisC (ABRG53_2612).

## Further reactions
3-(4-Hydroxyphenyl)pyruvate <=> L-Tyrosine. L-Tyrosine + 2-Oxoglutarate <=> 3-(4-Hydroxyphenyl)pyruvate + L-Glutamate (R00734, EC 2.6.1.1, 2.6.1.9). Catalysed by aspartate aminotransferase: aspC; histidinol-phosphate aminotransferase: hisC.
L-Arogenate => L-Tyrosine. L-Arogenate + NADP+ <=> L-Tyrosine + CO2 + NADPH + H+ (R00733, EC 1.3.1.78). Catalysed by arogenate dehydrogenase (NADP+): tyrA (ABRG53_1798).
L-Arogenate => L-Phenylalanine. L-Arogenate <=> L-Phenylalanine + H2O + CO2 (R00691, EC 4.2.1.51). Catalysed by prephenate dehydratase: ABRG53_0366.
Indoleglycerol phosphate <=> Indole. Indoleglycerol phosphate <=> Indole + D-Glyceraldehyde 3-phosphate (R02340, EC 4.2.1.20). Catalysed by tryptophan synthase alpha chain: trpA; tryptophan synthase beta chain: trpB.
Indole => L-Tryptophan. L-Serine + Indole <=> L-Tryptophan + H2O (R00674, EC 4.2.1.20). Catalysed by tryptophan synthase alpha chain: trpA; tryptophan synthase beta chain: trpB.

## Modules complete in this genome
Tryptophan biosynthesis, chorismate => tryptophan (M00023)
